Pyridoxine 5'-phosphate biosynthesis in Barnesiella intestinihominis YIT 11860

Class: Cofactor biosynthesis. Proteins placed by automatic annotation (unreviewed entries).

Sub-pathway: pyridoxine 5'-phosphate from D-erythrose 4-phosphate
Step 2 of 5: 4-phosphoerythronate dehydrogenase (EC 1.1.1.290). Genes: pdxB (HMPREF9448_02780, K0WS52)
  4-phospho-D-erythronate + NAD(+) = (R)-3-hydroxy-2-oxo-4-phosphooxybutanoate + NADH + H(+) [RHEA:18829]
Step 3 of 5: phosphoserine transaminase (EC 2.6.1.52). Genes: serC (HMPREF9448_00338, K0X498)
  O-phospho-L-serine + 2-oxoglutarate = 3-phosphooxypyruvate + L-glutamate [RHEA:14329]
  4-(phosphooxy)-L-threonine + 2-oxoglutarate = (R)-3-hydroxy-2-oxo-4-phosphooxybutanoate + L-glutamate [RHEA:16573]
Step 5 of 5: pyridoxine 5'-phosphate synthase (EC 2.6.99.2). Genes: pdxJ (HMPREF9448_02332, K0WUD9)
  3-amino-2-oxopropyl phosphate + 1-deoxy-D-xylulose 5-phosphate = pyridoxine 5'-phosphate + phosphate + 2 H2O + H(+) [RHEA:15265]
